Lysine metabolism in Ectothiorhodospira marina DSM 241
Subsystem of EMBL GEMs Ectothiorhodospira marina DSM 241, a genome-scale metabolic model of Ectothiorhodospira marina DSM 241. It holds 16 reactions and 5 genes.
The model file names no subsystems; reactions are grouped by the subsystem or pathway that their identifiers have in BiGG, VMH, KEGG or MetaCyc, so a group may be only a fragment of its pathway.

1. Lysine oxygenase, EC 1.13.12.2
   L-Lysine + O2 → CO2 + H+ + H2O + 5-Aminopentanamide  (cytosol)

2. APENTAMAH, EC 3.5.1.30
   H2O + 5-Aminopentanamide → 5-Aminopentanoate + Ammonia  (cytosol)

3. 5-aminopentanoate:2-oxoglutarate aminotransferase, EC 2.6.1.48
   2-Oxoglutarate + 5-Aminopentanoate ⇌ L-Glutamate + 5-Oxopentanoate  (cytosol)

4. 2 aminoadipate transaminase, EC 2.6.1.39
   L-Glutamate + 2 Oxoadipate ⇌ 2-Oxoglutarate + L 2 Aminoadipate  (cytosol)

5. Glutarate-semialdehyde:NAD+ oxidoreductase, EC 1.2.1.20
   H2O + Nicotinamide adenine dinucleotide + 5-Oxopentanoate → 2 H+ + Nicotinamide adenine dinucleotide - reduced + Glutarate  (cytosol)
   Genes: WP_090250928.1 or WP_090255187.1

6. Glutaryl-CoA synthetase, EC 6.2.1.6
   ATP + Coenzyme A + Glutarate → ADP + Phosphate + Glutaryl-CoA  (cytosol)
   Genes: WP_090250872.1

7. Glutaryl-CoA dehydrogenase (citosol), EC 1.3.99.7
   Flavin adenine dinucleotide oxidized + H+ + Glutaryl-CoA → Crotonoyl-CoA + CO2 + Flavin adenine dinucleotide reduced  (cytosol)

8. Lysine racemase, EC 5.1.1.9
   L-Lysine ⇌ D-Lysine  (cytosol)

9. D Lysinepyruvate aminotransferase
   Pyruvate + D-Lysine ⇌ D-Alanine + 6-Amino-2-oxohexanoate  (cytosol)

10. PPD2CSPp spontaneous cyclization reaction
   6-Amino-2-oxohexanoate ⇌ H2O + Delta1-Piperideine-2-carboxylate  (cytosol)

11. L PipecolateNADP 2 oxidoreductase, EC 1.5.1.21
   H+ + Nicotinamide adenine dinucleotide phosphate - reduced + Delta1-Piperideine-2-carboxylate → Nicotinamide adenine dinucleotide phosphate + L-Pipecolate  (cytosol)

12. L Pipecolateoxygen 1 6 oxidoreductase, EC 1.5.3.7
   O2 + L-Pipecolate → H+ + Hydrogen peroxide + 2,3,4,5-Tetrahydropyridine-2-carboxylate  (cytosol)

13. AAPSAS, EC 1.2.1.31, 1.4.1.18
   H+ + H2O + 2,3,4,5-Tetrahydropyridine-2-carboxylate ⇌ L 2 Aminoadipate 6 semialdehyde  (cytosol)

14. L-aminoadipate-semialdehyde dehydrogenase (NADH), EC 1.2.1.31
   H2O + Nicotinamide adenine dinucleotide + L 2 Aminoadipate 6 semialdehyde → 2 H+ + Nicotinamide adenine dinucleotide - reduced + L 2 Aminoadipate  (cytosol)

15. 2 Oxoadipatelipoamde 2 oxidoreductase decarboxylating and acceptor succinylating, EC 1.2.4.2
   H+ + 2 Oxoadipate + Lipoamide → CO2 + S-Glutaryldihydrolipoamide  (cytosol)
   Genes: WP_090251866.1

16. Glutaryl CoAdihydrolipoamide S succinyltransferase, EC 2.3.1.61
   Coenzyme A + S-Glutaryldihydrolipoamide → Dihydrolipoamide + Glutaryl-CoA  (cytosol)
   Genes: WP_090251868.1

Genes: WP_090250872.1, WP_090251868.1, WP_090251866.1, WP_090250928.1, WP_090255187.1